One subsystem of 2838947.3 (emmamglass/ProbioticsAndWomensHealth), a genome-scale metabolic model of Enterobacter quasimori: 22 reactions and 37 genes.
The model file names no subsystems; reactions are grouped by the subsystem or pathway that their identifiers have in BiGG, VMH, KEGG or MetaCyc, so a group may be only a fragment of its pathway.
Identifiers like rhz:RHPLAN_60260 are KEGG genes, often of other species, which seem to stand in for this genome's matching genes.

1. L-Arogenate hydro-lyase (decarboxylating), EC 4.2.1.51, 4.2.1.91
   Pretyrosine + H+ → L-Phenylalanine + H2O + CO2  (cytosol)
   Genes: rhz:RHPLAN_60260 or brc:BCCGELA001_19540 or vsa:VSAL_I1534 or bsym:CIT39_14715 or vcc:FAZ90_06410 or rin:ACS15_2802 or mdx:BTO20_16995 or bra:BRADO3810 or eau:DI57_02410 or ful:C4N20_13790 or peg:E5R92_00700 or vfi:VF_1270 or pla:Plav_0286

2. Dahpsyn-Rxn.N, EC 2.5.1.54, 4.1.2.15
   H2O + Phosphoenolpyruvate + D-Erythrose4-phosphate → DAHP + Phosphate  (cytosol)
   Genes: echg:FY206_07800 or enx:NI40_009385 or eau:DI57_02395

3. 3-Dehydroquinate-Synthase-Rxn.D, EC 4.2.3.4
   DAHP → 5-Dehydroquinate + Phosphate  (cytosol)
   Genes: ecan:CWI88_20930

4. 3-DEHYDROQUINATE-DEHYDRATASE-RXN, EC 4.2.1.10
   5-Dehydroquinate ⇌ H2O + 3-Dehydroshikimate  (cytosol)
   Genes: eas:Entas_3945

5. Shikimate 5-Dehydrogenase, EC 1.1.1.25, 1.1.1.282
   Shikimate + NADP ⇌ 3-Dehydroshikimate + NADPH + H+  (cytosol)
   Genes: ptp:RCA23_c30470 or enc:ECL_04658

6. 2-amino-3,7-dideoxy-D-threo-hept-6-ulosonate synthase, EC 2.2.1.-, 2.2.1.10, 4.1.2.-
   6-deoxy-5-ketofructose 1-phosphate + L-Aspartate4-semialdehyde ⇌ Hydroxypyruvaldehyde phosphate + 2-Amino-3,7-dideoxy-D-threo-hept-6-ulosonic acid  (cytosol)
   Genes: dov:DSCO28_33870

7. ATP:shikimate 3-phosphotransferase, EC 2.7.1.71
   ATP + Shikimate ⇌ 3-phosphoshikimate + ADP + H+  (cytosol)
   Genes: exf:BFV63_04690 or lax:APT61_01805

8. 3-Phosphoshikimate 1-Carboxyvinyltransferase, EC 2.5.1.19
   Phosphoenolpyruvate + 3-phosphoshikimate → Phosphate + 5-O--1-Carboxyvinyl-3-phosphoshikimate  (cytosol)
   Genes: ecls:LI67_008375

9. Chorismate Synthase, EC 4.2.3.5
   5-O--1-Carboxyvinyl-3-phosphoshikimate → Chorismate + Phosphate  (cytosol)
   Genes: clap:NCTC11466_01257 or brv:CFK39_00005 or lni:CWR52_19310

10. Chorismate Mutase, EC 5.4.99.5
   Chorismate → Prephenate  (cytosol)
   Genes: eclz:LI64_16055 or eau:DI57_02410

11. Prephenate Dehydratase, EC 4.2.1.51, 4.2.1.91
   Prephenate + H+ → Phenylpyruvate + H2O + CO2  (cytosol)
   Genes: rhz:RHPLAN_60260 or brc:BCCGELA001_19540 or vsa:VSAL_I1534 or bsym:CIT39_14715 or vcc:FAZ90_06410 or rin:ACS15_2802 or mdx:BTO20_16995 or bra:BRADO3810 or eau:DI57_02410 or ful:C4N20_13790 or peg:E5R92_00700 or vfi:VF_1270 or pla:Plav_0286

12. Prephenate Dehydrogenase, EC 1.3.1.12
   NAD + Prephenate → p-hydroxyphenylpyruvate + NADH + CO2  (cytosol)
   Genes: eclz:LI64_16055

13. L-arogenate:2-oxoglutarate aminotransferase, EC 2.6.1.57, 2.6.1.78
   Oxaloacetate + Pretyrosine ⇌ L-Aspartate + Prephenate  (cytosol)
   Genes: eclx:LI66_01585

14. ANS, EC 4.1.3.27
   L-Glutamine + Chorismate → Pyruvate + L-Glutamate + H+ + Anthranilate  (cytosol)
   Genes: eau:DI57_06470 or ecls:LI67_013325

15. ANPRT, EC 2.4.2.18
   Anthranilate + PRPP → N-5-phosphoribosyl-anthranilate + PPi + H+  (cytosol)
   Genes: reh:H16_A0356 or daa:AKL17_1428 or eau:DI57_06470

16. Pra Isomerase, EC 5.3.1.24
   N-5-phosphoribosyl-anthranilate ⇌ 1-(2-carboxyphenylamino)-1-deoxyribulose 5-phosphate  (cytosol)
   Genes: enx:NI40_012695

17. 1-(2-Carboxyphenylamino)-1-deoxy-D-ribulose-5-phosphate, EC 4.1.1.48
   1-(2-carboxyphenylamino)-1-deoxyribulose 5-phosphate + H+ → H2O + CO2 + Indoleglycerol phosphate  (cytosol)
   Genes: enx:NI40_012695

18. (1S,2R)-1-C-(Indol-3-Yl)Glycerol 3-Phosphate D-Glyceraldehyde-3-Phosphate-Lyase, EC 4.1.2.8, 4.2.1.20
   Indoleglycerol phosphate ⇌ indol + Glyceraldehyde3-phosphate  (cytosol)
   Genes: enx:NI40_012705 or eau:DI57_06460

19. L-Serine hydro-lyase (adding indoleglycerol-phosphate), EC 4.2.1.122, 4.2.1.20
   L-Serine + indol → L-Tryptophan + H2O  (cytosol)
   Genes: enx:NI40_012705 or eau:DI57_06460

20. Chorismate Pyruvate-Lyase (Amino-Accepting; Anthranilate-Forming), EC 4.1.3.27
   NH3 + Chorismate → H2O + Pyruvate + H+ + Anthranilate  (cytosol)
   Genes: eau:DI57_06470 or ecls:LI67_013325

21. Shikimate:Pyrroloquinoline-Quinone 3-Oxidoreductase, EC 1.1.5.8, 1.1.99.25
   Pyrroloquinoline-quinone + Shikimate → PQQH2 + 3-Dehydroshikimate  (cytosol)
   Genes: ecls:LI67_014995

22. Quinate:Pyrroloquinoline-Quinone 3-Oxidoreductase, EC 1.1.5.8, 1.1.99.25
   Quinate + Pyrroloquinoline-quinone → 5-Dehydroquinate + PQQH2  (cytosol)
   Genes: ecls:LI67_014995

Subsystem: Phenylalanine, tyrosine and tryptophan biosynthesis